Menaquinone biosynthesis in Ornithinimicrobium ciconiae

Class: Quinol/quinone metabolism. Proteins placed by automatic annotation (unreviewed entries).

Sub-pathway: menaquinol from 1,4-dihydroxy-2-naphthoate
Step 1 of 2: 1,4-dihydroxy-2-naphthoate polyprenyltransferase (EC 2.5.1.74). Genes: menA (FNH13_17190, A0A516GED4)
  an all-trans-polyprenyl diphosphate + 1,4-dihydroxy-2-naphthoate + H(+) = a 2-demethylmenaquinol + CO2 + diphosphate [RHEA:26478]
Step 2 of 2: demethylmenaquinone methyltransferase (EC 2.1.1.163). Genes: menG (FNH13_04615, A0A516G887)
  a 2-demethylmenaquinol + S-adenosyl-L-methionine = a menaquinol + S-adenosyl-L-homocysteine + H(+) [RHEA:42640]

Not placed at a step:
Member: o-succinylbenzoate synthase (EC 4.2.1.113). Genes: menC (FNH13_17160, A0A516GE81)
  (1R,6R)-6-hydroxy-2-succinyl-cyclohexa-2,4-diene-1-carboxylate = 2-succinylbenzoate + H2O [RHEA:10196]
Member: 2-succinyl-5-enolpyruvyl-6-hydroxy-3-cyclohexene-1-carboxylic-acid synthase (EC 2.2.1.9). Genes: menD (FNH13_04575, A0A516G856)
  isochorismate + 2-oxoglutarate + H(+) = 5-enolpyruvoyl-6-hydroxy-2-succinyl-cyclohex-3-ene-1-carboxylate + CO2 [RHEA:25593]
Member: 1,4-dihydroxy-2-naphthoyl-CoA synthase (EC 4.1.3.36). Genes: menB (FNH13_17170, A0A516GEB0)
  2-succinylbenzoyl-CoA + H(+) = 1,4-dihydroxy-2-naphthoyl-CoA + H2O [RHEA:26562]
